UDP-alpha-D-xylose biosynthesis in Chitinophaga ginsengisoli

Class: Nucleotide-sugar biosynthesis. Proteins placed by automatic annotation (unreviewed entries).

Other members. Genes: CLV42_110157 (A0A2P8FZ53)
